superpathway of phospholipid biosynthesis II (plants)

Organism: Eutrema salsugineum
Source: EsalsugineumCyc enzyme list, placed on PMN pathways by enzyme name (computationally predicted pathway/genome database)

Reactions in order:
[CDP-diacylglycerol biosynthesis I]
1. glycerone phosphate + NAD(P)H + H+ => sn-glycerol 3-phosphate + NAD(P)+ (EC 1.1.1.94; GLYC3PDEHYDROGBIOSYN-RXN)
   no enzyme is linked to this step in the database
2. an acyl-CoA + sn-glycerol 3-phosphate => a 2-lysophosphatidate + coenzyme A (EC 2.3.1.15; RXN-1381)
   enzyme: acyl-CoA:sn-glycerol-3-phosphate 1-O-acyltransferase, encoded by THHALV10016551M.G, THHALV10015521M.G, THHALV10007431M.G, THHALV10013846M.G, THHALV10007540M.G, THHALV10020574M.G, THHALV10028601M.G, THHALV10007347M.G, THHALV10028577M.G, THHALV10007168M.G
3. an acyl-CoA + a 2-lysophosphatidate => a phosphatidate + coenzyme A (EC 2.3.1.51; RXN-1623)
   enzyme: acyl-CoA:1-acyl-sn-glycerol-3-phosphate 2-O-acyltransferase, encoded by THHALV10018706M.G, THHALV10020918M.G, THHALV10025308M.G, THHALV10006028M.G, THHALV10025500M.G, THHALV10011593M.G
4. CTP + a phosphatidate + H+ => a CDP-diacylglycerol + diphosphate (EC 2.7.7.41; CDPDIGLYSYN-RXN)
   enzyme: CTP:phosphatidate cytidyltransferase, encoded by THHALV10025295M.G, THHALV10026913M.G, THHALV10006014M.G, THHALV10025118M.G, THHALV10017526M.G, THHALV10023471M.G, THHALV10011094M.G, THHALV10001472M.G
[phosphatidylglycerol biosynthesis II (non-plastidic)]
5. a CDP-diacylglycerol + sn-glycerol 3-phosphate => CMP + a phosphatidylglycerophosphate + H+ (EC 2.7.8.5; PHOSPHAGLYPSYN-RXN)
   enzyme: phosphatidylglycerophosphate synthase, encoded by THHALV10016968M.G, THHALV10010682M.G
6. a phosphatidylglycerophosphate + H2O => a phosphatidylglycerol + phosphate (EC 3.1.3.27; PGPPHOSPHA-RXN)
   enzyme: phosphatidylglycerophosphatase, encoded by THHALV10006084M.G
[CDP-diacylglycerol biosynthesis II]
7. an acyl-[acyl-carrier protein] + sn-glycerol 3-phosphate => a 2-lysophosphatidate + a soluble [acyl-carrier protein] (EC 2.3.1.15; RXN-10462)
   enzyme: acyl-acp:sn-glycerol-3-phosphate 1-O-acyltransferase, encoded by THHALV10016551M.G, THHALV10015521M.G, THHALV10007431M.G, THHALV10013846M.G, THHALV10007540M.G, THHALV10020574M.G, THHALV10028601M.G, THHALV10007347M.G, THHALV10028577M.G, THHALV10007168M.G
   follows step 1
8. a 2-lysophosphatidate + an acyl-[acyl-carrier protein] => a phosphatidate + a soluble [acyl-carrier protein] (EC 2.3.1.51; 1-ACYLGLYCEROL-3-P-ACYLTRANSFER-RXN)
   no enzyme is linked to this step in the database
[phosphatidylethanolamine biosynthesis II]
9. H+ + L-serine => ethanolamine + CO2 (EC 4.1.1; RXN-5641)
   no enzyme is linked to this step in the database
10. ethanolamine + ATP => H+ + O-phosphoethanolamine + ADP (EC 2.7.1.82; ETHANOLAMINE-KINASE-RXN)
   enzyme: ethanolamine kinase, encoded by THHALV10018799M.G, THHALV10018814M.G, THHALV10029409M.G, THHALV10008064M.G, THHALV10002015M.G, THHALV10019586M.G
11. H+ + O-phosphoethanolamine + CTP => CDP-ethanolamine + diphosphate (EC 2.7.7.14; 2.7.7.14-RXN)
   enzyme: ethanolamine-phosphate cytidylyltransferase, encoded by THHALV10016709M.G
12. a 1,2-diacyl-sn-glycerol + CDP-ethanolamine => a phosphatidylethanolamine + CMP + H+ (EC 2.7.8.1; ETHANOLAMINEPHOSPHOTRANSFERASE-RXN)
   enzyme: 1,2-diacyl-sn-glycerol ethanolaminephosphotransferase, encoded by THHALV10007875M.G, THHALV10004378M.G
[phosphatidylserine and phosphatidylethanolamine biosynthesis I]
13. a CDP-diacylglycerol + L-serine => CMP + a phosphatidylserine + H+ (EC 2.7.8.8; PHOSPHASERSYN-RXN)
   enzyme: phosphatidylserine synthase, encoded by THHALV10007726M.G
14. a phosphatidylserine + H+ => a phosphatidylethanolamine + CO2 (EC 4.1.1.65; PHOSPHASERDECARB-RXN)
   enzyme: phosphatidylserine decarboxylase, encoded by THHALV10012950M.G, THHALV10024661M.G, THHALV10025592M.G
[phosphatidylcholine biosynthesis I]
15. choline + ATP => H+ + phosphocholine + ADP (EC 2.7.1.32; CHOLINE-KINASE-RXN)
   enzyme: choline kinase, encoded by THHALV10008064M.G
16. H+ + phosphocholine + CTP => CDP-choline + diphosphate (EC 2.7.7.15; 2.7.7.15-RXN)
   enzyme: CTP:phosphocholine cytidylyltransferase, encoded by THHALV10008150M.G, THHALV10026062M.G, THHALV10016914M.G
17. a 1,2-diacyl-sn-glycerol + CDP-choline => a phosphatidylcholine + CMP + H+ (EC 2.7.8.2; RXN-5781)
   enzyme: diacylglycerol cholinephosphotransferase, encoded by THHALV10007875M.G, THHALV10004378M.G, THHALV10012060M.G
[phosphatidylcholine biosynthesis II]
18. S-adenosyl-L-methionine + O-phosphoethanolamine => H+ + S-adenosyl-L-homocysteine + N-methylethanolamine phosphate (EC 2.1.1.103; 2.1.1.103-RXN)
   enzyme: phosphoethanolamine N-methyltransferase, encoded by THHALV10020595M.G, THHALV10013004M.G, THHALV10012860M.G, THHALV10012068M.G, THHALV10011451M.G, THHALV10016330M.G, THHALV10007078M.G, THHALV10018431M.G
19. S-adenosyl-L-methionine + N-methylethanolamine phosphate => H+ + N-dimethylethanolamine phosphate + S-adenosyl-L-homocysteine (EC 2.1.1.103; RXN-5642)
   no enzyme is linked to this step in the database
20. S-adenosyl-L-methionine + N-dimethylethanolamine phosphate => H+ + phosphocholine + S-adenosyl-L-homocysteine (EC 2.1.1.103; RXN-5643)
   no enzyme is linked to this step in the database
[phosphatidylcholine biosynthesis III]
21. H+ + N-methylethanolamine phosphate + CTP => CDP-N-methylethanolamine + diphosphate (EC 2.7.7.57; 2.7.7.57-RXN)
   no enzyme is linked to this step in the database
   follows step 18
22. CDP-N-methylethanolamine + a 1,2-diacyl-sn-glycerol => a phosphatidyl-N-methylethanolamine + CMP + H+ (EC 2.7.8; RXN4FS-1)
   no enzyme is linked to this step in the database
23. S-adenosyl-L-methionine + a phosphatidyl-N-methylethanolamine => a phosphatidyl-N-dimethylethanolamine + H+ + S-adenosyl-L-homocysteine (EC 2.1.1.71; 2.1.1.71-RXN)
   enzyme: phosphatidyl-N-methylethanolamine N-methyltransferase, encoded by THHALV10019243M.G
24. S-adenosyl-L-methionine + a phosphatidyl-N-dimethylethanolamine => a phosphatidylcholine + S-adenosyl-L-homocysteine + H+ (EC 2.1.1.71; RXN4FS-2)
   no enzyme is linked to this step in the database
[phosphatidylcholine biosynthesis IV]
25. H+ + N-dimethylethanolamine phosphate + CTP => CDP-N-dimethylethanolamine + diphosphate (EC 2.7.7; RXN4FS-3)
   no enzyme is linked to this step in the database
   follows step 19
26. CDP-N-dimethylethanolamine + a 1,2-diacyl-sn-glycerol => a phosphatidyl-N-dimethylethanolamine + CMP + H+ (EC 2.7.8; RXN4FS-4)
   no enzyme is linked to this step in the database
27. a phosphatidylethanolamine + L-serine <=> a phosphatidylserine + ethanolamine (EC 2.7.8.29; RXN-1382)
   no enzyme is linked to this step in the database
28. a CDP-diacylglycerol + myo-inositol => a 1-phosphatidyl-1D-myo-inositol + CMP + H+ (EC 2.7.8.11; 2.7.8.11-RXN)
   enzyme: phosphatidylinositol synthase, encoded by THHALV10026160M.G, THHALV10023282M.G, THHALV10019092M.G

Genes (56): THHALV10016551M.G, THHALV10015521M.G, THHALV10007431M.G, THHALV10013846M.G, THHALV10007540M.G, THHALV10020574M.G, THHALV10028601M.G, THHALV10007347M.G, THHALV10028577M.G, THHALV10007168M.G, THHALV10018706M.G, THHALV10020918M.G, THHALV10025308M.G, THHALV10006028M.G, THHALV10025500M.G, THHALV10011593M.G, THHALV10025295M.G, THHALV10026913M.G, THHALV10006014M.G, THHALV10025118M.G, THHALV10017526M.G, THHALV10023471M.G, THHALV10011094M.G, THHALV10001472M.G, THHALV10016968M.G, THHALV10010682M.G, THHALV10006084M.G, THHALV10018799M.G, THHALV10018814M.G, THHALV10029409M.G, THHALV10008064M.G, THHALV10002015M.G, THHALV10019586M.G, THHALV10016709M.G, THHALV10007875M.G, THHALV10004378M.G, THHALV10007726M.G, THHALV10012950M.G, THHALV10024661M.G, THHALV10025592M.G, THHALV10008150M.G, THHALV10026062M.G, THHALV10016914M.G, THHALV10012060M.G, THHALV10020595M.G, THHALV10013004M.G, THHALV10012860M.G, THHALV10012068M.G, THHALV10011451M.G, THHALV10016330M.G, THHALV10007078M.G, THHALV10018431M.G, THHALV10019243M.G, THHALV10026160M.G, THHALV10023282M.G, THHALV10019092M.G

Identifier: PHOSLIPSYN2-PWY
Synonyms: phosphoglyceride biosynthesis
Pathway class: Phospholipid Biosynthesis
Evidence in the reference record: author statement

Summary (from the reference record of this pathway):
Phospholipids are the major structural components of biological membranes. Some phospholipids (i.e. phosphatidylinositol) also serve as important lipid-signaling molecules. In plants, phospholipids predominate extra-chloroplast membranes including the plasma membrane, mitochondria membrane, endoplasmic reticulum, and microsomal membrane, with phosphatidylcholine and phosphatidylethanolamine being the major constituents. On the other hand, glycolipids predominate chloroplast envolope and thylakoid membranes. Phosphatidylglycerol is the only phospholipid found in chloroplast thylakoids, and is critical for the structural and functional integrity of the thylakoid membranes. Phospholipids are mostly synthesized in the endoplasmic reticulum membrane. Once synthesized, they are transported to other phospholipid containing membranes. However, genetic and biochemical evidence has demonstrated that phosphatidylglycerol can be synthesized in the plastids[PMID 16774646]. In addition, mitochondria also contain enzymes for phospholipid synthesis, thus we cannot rule out the possibility that phospholipids can be synthesized there.
